MapMan bin: Protein homeostasis > autophagy > phagophore expansion > ATG8-binding cargo receptor activities > cargo receptor protein (PUX7/8/9/13)
Species: Spirodela polyrhiza
Database: MapMan bin assignment (PLAZA 5.0)
Identifier: 19.3.3.1.4
Parent bin: Protein homeostasis > autophagy > phagophore expansion > ATG8-binding cargo receptor activities

Genes assigned to this bin (1):
- Spipo1G0050700
